# Protein processing in endoplasmic reticulum - Aeromonas schubertii
KEGG pathway asr04141
Organism: Aeromonas schubertii (Prokaryotes > Bacteria > other Gammaproteobacteria > Aeromonas)
Genes are placed on KEGG's reference pathway by orthology. The organism may not use every step.
Only part of this genome's gene assignments is listed here.
Class: Genetic Information Processing > Folding, sorting and degradation

Genes:
htpG (WL1483_3770): molecular chaperone HtpG [K04079]
WL1483_1100: small heat shock protein [K13993]
